Organism: Microbulbifer aggregans. Proteins placed by automatic annotation (unreviewed entries).

Sub-pathway: L-leucine from 3-methyl-2-oxobutanoate
Step 1 of 4: 2-isopropylmalate synthase (EC 2.3.3.13). Genes: leuA (AUP74_01480, A0A1C9W6Z0)
  3-methyl-2-oxobutanoate + acetyl-CoA + H2O = (2S)-2-isopropylmalate + CoA + H(+) [RHEA:21524]
Step 2 of 4: 3-isopropylmalate dehydratase (EC 4.2.1.33). Genes: leuD1_1 (AUP74_02949, A0A1C9WAZ9), leuC_1 (AUP74_02950, A0A1C9WB14), leuD1_2 (AUP74_03246, A0A1C9WBS9), leuC_2 (AUP74_03247, A0A1C9WBT1)
  (2R,3S)-3-isopropylmalate = (2S)-2-isopropylmalate [RHEA:32287]
Step 3 of 4: 3-isopropylmalate dehydrogenase (EC 1.1.1.85). Genes: leuB (AUP74_03245, A0A1C9WBV2)
  (2R,3S)-3-isopropylmalate + NAD(+) = 4-methyl-2-oxopentanoate + CO2 + NADH [RHEA:32271]
Step 4 of 4: branched-chain-amino-acid transaminase (EC 2.6.1.42). Genes: ilvE (AUP74_00452, A0A1C9W448)
  L-leucine + 2-oxoglutarate = 4-methyl-2-oxopentanoate + L-glutamate [RHEA:18321]
  L-valine + 2-oxoglutarate = 3-methyl-2-oxobutanoate + L-glutamate [RHEA:24813]
  L-isoleucine + 2-oxoglutarate = (S)-3-methyl-2-oxopentanoate + L-glutamate [RHEA:24801]
Step 4 of 4: branched-chain-amino-acid transaminase (EC 2.6.1.42). Genes: ilvK (AUP74_01547, A0A1C9W751)
  L-isoleucine + 2-oxoglutarate = (S)-3-methyl-2-oxopentanoate + L-glutamate [RHEA:24801]
  L-leucine + 2-oxoglutarate = 4-methyl-2-oxopentanoate + L-glutamate [RHEA:18321]
  L-valine + 2-oxoglutarate = 3-methyl-2-oxobutanoate + L-glutamate [RHEA:24813]

Pathway: L-leucine biosynthesis (amino-acid biosynthesis) in Microbulbifer aggregans.
